One subsystem of AGORA2 Enterococcus faecalis ERR2221236, a genome-scale metabolic model of Enterococcus faecalis ERR2221236, version 2.01: 5 reactions and 4 genes.

1. Acetylornithine deacetylase, reversible, EC 3.5.1.14, 3.5.1.16
   N(2)-acetyl-L-ornithine + H2O <=> Acetate + Ornithine  (cytosol)
   Genes: ERR2221236.contigs.RAST.CDS.578 or ERR2221236.contigs.RAST.CDS.1655

2. ornithine carbamoyltransferase, EC 2.1.3.3
   Carbamoyl phosphate + Ornithine <=> L-citrulline + H+ + phosphate  (cytosol)
   Genes: ERR2221236.contigs.RAST.CDS.794 or ERR2221236.contigs.RAST.CDS.1654

3. Ornithine Decarboxylase, EC 4.1.1.17
   H+ + Ornithine => CO2 + Putrescine  (cytosol)

4. Spermidine Synthase, EC 2.5.1.16
   S-Adenosylmethioninamine + Putrescine => 5-Methylthioadenosine + H+ + Spermidine  (cytosol)

5. L-Glutamate 5-Semialdehyde Dehydratase (Spontaneous)
   L-Glutamate 5-semialdehyde => 1-Pyrroline-5-carboxylate + H2O + H+  (cytosol)

Genes: ERR2221236.contigs.RAST.CDS.578, ERR2221236.contigs.RAST.CDS.1655, ERR2221236.contigs.RAST.CDS.794, ERR2221236.contigs.RAST.CDS.1654

Subsystem: Urea cycle